Organism: Desulfosporosinus hippei DSM 8344. Proteins placed by automatic annotation (unreviewed entries).

Sub-pathway: UMP from uracil
Step 1 of 1: uracil phosphoribosyltransferase (EC 2.4.2.9). Genes: upp (SAMN05443529_106181, A0A1G7XAR3)
  UMP + diphosphate = 5-phospho-alpha-D-ribose 1-diphosphate + uracil [RHEA:13017]

Pathway: UMP biosynthesis via salvage pathway (pyrimidine metabolism) in Desulfosporosinus hippei DSM 8344.
